Vesicle trafficking > post-Golgi trafficking > coat protein recruiting > ARF-GTPase activation > class I ARF-GAP protein
Secale cereale, MapMan bin assignment (PLAZA 5.0)

Identifier: 22.3.2.3.1
Parent bin: Vesicle trafficking > post-Golgi trafficking > coat protein recruiting > ARF-GTPase activation

Genes assigned to this bin (3):
- GWHGASIY039022
- GWHGASIY027134
- GWHGASIY032238
